Murein Biosynthesis in Thermodesulfatator atlanticus DSM 21156
Subsystem of EMBL GEMs Thermodesulfatator atlanticus DSM 21156, a genome-scale metabolic model of Thermodesulfatator atlanticus DSM 21156. It holds 9 reactions and 2 genes.
The model file names no subsystems; reactions are grouped by the subsystem or pathway that their identifiers have in BiGG, VMH, KEGG or MetaCyc, so a group may be only a fragment of its pathway.

- H2O + Two linked disacharide pentapeptide and tripeptide murein units (uncrosslinked, middle of chain) => D-Alanine + Two linked disacharide tetrapeptide and tripeptide murein units (uncrosslinked, middle of chain) in the periplasm. Murein D,D-carboxypeptidase (murein5p3p) (periplasm) (EC 3.4.16.4), no gene assigned.
- 2 Undecaprenyl-diphospho-N-acetylmuramoyl-(N-acetylglucosamine)-L-ala-D-glu-meso-2,6-diaminopimeloyl-D-ala-D-ala [cytosol] => 2 H+ [cytosol] + 2 Undecaprenyl diphosphate [cytosol] + Two linked disacharide pentapeptide murein units (uncrosslinked, middle of chain) [periplasm]. Murein polymerizing transglycosylase, encoded by WP_022853446.1.
- Two linked disacharide pentapeptide murein units (uncrosslinked, middle of chain) => D-Alanine + Two disacharide linked murein units, pentapeptide crosslinked tetrapeptide (A2pm->D-ala) (middle of chain) in the periplasm. Murein crosslinking transpeptidase 1A:(A2pm->D-ala) (periplasm), encoded by WP_022853949.1.
- H2O + Two disacharide linked murein units, pentapeptide crosslinked tetrapeptide (A2pm->D-ala) (middle of chain) => D-Alanine + Two disacharide linked murein units, tetrapeptide corsslinked tetrapeptide (A2pm->D-ala) (middle of chain) in the periplasm. Murein D,D-carboxypeptidase (murein5px4p) (periplasm) (EC 3.4.16.4), no gene assigned.
- Two linked disacharide pentapeptide murein units (uncrosslinked, middle of chain) => D-Alanyl-D-alanine + Two disacharide linked murein units, pentapeptide corsslinked tripeptide (A2pm->A2pm) (middle of chain) in the periplasm. Murein crosslinking transpeptidase 1B:(A2pm->A2pm) (periplasm), encoded by WP_022853949.1.
- H2O + Two disacharide linked murein units, pentapeptide corsslinked tripeptide (A2pm->A2pm) (middle of chain) => D-Alanyl-D-alanine + Two disacharide linked murein units, tripeptide crosslinked tripeptide (A2pm->A2pm) (middle of chain) in the periplasm. Murein L,D-carboxypeptidase (murein5px3p) (periplasm) (EC 3.4.17.13), no gene assigned.
- Undecaprenyl-diphospho-N-acetylmuramoyl-(N-acetylglucosamine)-L-ala-D-glu-meso-2,6-diaminopimeloyl-D-ala-D-ala [cytosol] + Two linked disacharide pentapeptide murein units (uncrosslinked, middle of chain) [periplasm] => H+ [cytosol] + Undecaprenyl diphosphate [cytosol] + Three linked disacharide pentapeptide murein units (uncrosslinked, middle of chain) [periplasm]. Murein polymerizing transglycosylase 2 (three linked units), no gene assigned.
- Three linked disacharide pentapeptide murein units (uncrosslinked, middle of chain) => 2 D-Alanine + Three disacharide linked murein units (pentapeptide crosslinked tetrapeptide (A2pm->D-ala) tetrapeptide corsslinked tetrapeptide (A2pm->D-ala)) (middle of chain) in the periplasm. Murein crosslinking transpeptidase 1A:(A2pm->D-ala) (periplasm), encoded by WP_022853949.1.
- H2O + Three disacharide linked murein units (pentapeptide crosslinked tetrapeptide (A2pm->D-ala) tetrapeptide corsslinked tetrapeptide (A2pm->D-ala)) (middle of chain) => D-Alanine + Three disacharide linked murein units (tetrapeptide crosslinked tetrapeptide (A2pm->D-ala) & tetrapeptide corsslinked tetrapeptide (A2pm->D-ala)) (middle of chain) in the periplasm. Murein D,D-carboxypeptidase (murein5px4px4p) (periplasm) (EC 3.4.16.4), no gene assigned.